TCA cycle II (plants and fungi)

Organism: Zea mays Oh7B
Source: MaizeGDB_E2P2_Oh7B E2P2 pathway table (computationally predicted pathway/genome database)

Identifier: PWY-5690
Synonyms: TCA cycle -- aerobic respiration; tricarboxylic acid cycle; citric acid cycle; Szent-Gyorgyi-Krebs cycle; Krebs cycle
Pathway class: TCA cycle
Evidence in the reference record: computational

Summary (from the reference record of this pathway):
One of the main differences between the eukaryotic TCA cycle (described in this pathway) and the prokaryotic TCA cycle I (prokaryotic) is that the later contains an alternative route between (S)-malate and oxaloacetate, catalyzed by the enzyme malate:quinone oxidoreductase (EC 1.1.99.16). That enzyme is found in some bacteria, but is absence from most eukaryotes, in which the reaction is catalyzed only by the mitochondrial malate dehydrogenase (EC 1.1.1.37). Another difference concerns the enzyme isocitrate dehydrogenase. Prokaryotes possess only an isocitrate dehydrogenase (NADP-dependent) form, which supports both respiration via the TCA cycle and glutamate biosynthesis for anabolic reactions. Eukaryotes, on the other hand, have two types of the enzyme - NADP-dependent forms (EC 1.1.1.42) and NAD-dependent forms (EC 1.1.1.41). It has been shown that the NADP-dependent enzymes are involved primarily in glutamate biosynthesis, while the NAD-dependent enzymes are involved in respiration [PMID 2198251].

Reactions in order:
1. fumarate + H2O <=> (S)-malate (EC 4.2.1.2; FUMHYDR-RXN)
   enzyme: fumarate hydratase, encoded by Zm00038ab011030, Zm00038ab016880, Zm00038ab051510, Zm00038ab078640, Zm00038ab168870, Zm00038ab315780, Zm00038ab316150
   follows step 9
2. (S)-malate + NAD+ <=> oxaloacetate + NADH + H+ (EC 1.1.1.37; MALATE-DEH-RXN)
   enzyme: (S)-malate dehydrogenase (NAD(+), oxaloacetate-forming), encoded by Zm00038ab042530, Zm00038ab047350, Zm00038ab060850, Zm00038ab076230, Zm00038ab137090, Zm00038ab161430, Zm00038ab182200, Zm00038ab191030, Zm00038ab225940, Zm00038ab267130, Zm00038ab303340, Zm00038ab311510, Zm00038ab335900, Zm00038ab352370, Zm00038ab389640, Zm00038ab450890
3. acetyl-CoA + H2O + oxaloacetate => citrate + coenzyme A + H+ (EC 2.3.3.3, 2.3.3.16, 2.3.3.1; CITSYN-RXN)
   enzyme: citrate (Re)-synthase, encoded by Zm00038ab209590, Zm00038ab209600, Zm00038ab241040, Zm00038ab244100
4. citrate <=> cis-aconitate + H2O (EC 4.2.1.3; ACONITATEDEHYDR-RXN)
   no enzyme is linked to this step in the database
5. cis-aconitate + H2O <=> D-threo-isocitrate (EC 4.2.1.3; ACONITATEHYDR-RXN)
   no enzyme is linked to this step in the database
6. NAD+ + D-threo-isocitrate => 2-oxoglutarate + NADH + CO2 (EC 1.1.1.286, 1.1.1.41; ISOCITRATE-DEHYDROGENASE-NAD+-RXN)
   enzyme: isocitrate--homoisocitrate dehydrogenase, encoded by Zm00038ab131530, Zm00038ab186320, Zm00038ab200370, Zm00038ab250920, Zm00038ab340450, Zm00038ab420920, Zm00038ab435750
7. 2-oxoglutarate + coenzyme A + NAD+ => succinyl-CoA + CO2 + NADH (EC 1.2.1.105; 2OXOGLUTARATEDEH-RXN)
   no enzyme is linked to this step in the database
8. succinyl-CoA + ADP + phosphate <=> succinate + coenzyme A + ATP (EC 6.2.1.5; SUCCCOASYN-RXN)
   enzyme: succinate--CoA ligase (ADP-forming), encoded by Zm00038ab109950, Zm00038ab187610, Zm00038ab252410, Zm00038ab333000, Zm00038ab373270
9. an electron-transfer quinone + succinate [in] <=> an electron-transfer quinol + fumarate [in] (EC 1.3.5.1; RXN-14971; location: inner membrane (sensu Gram-negative Bacteria))
   enzyme: succinate dehydrogenase, encoded by Zm00038ab006950, Zm00038ab018810, Zm00038ab046290, Zm00038ab051120, Zm00038ab051130, Zm00038ab100980, Zm00038ab120480, Zm00038ab156820, Zm00038ab176130, Zm00038ab178010, Zm00038ab225310, Zm00038ab266520, Zm00038ab297610, Zm00038ab300410, Zm00038ab306380, Zm00038ab307350, Zm00038ab312910, Zm00038ab323050, Zm00038ab345620, Zm00038ab366490, Zm00038ab377230, Zm00038ab390930, Zm00038ab432840

Genes (62): Zm00038ab011030, Zm00038ab016880, Zm00038ab051510, Zm00038ab078640, Zm00038ab168870, Zm00038ab315780, Zm00038ab316150, Zm00038ab042530, Zm00038ab047350, Zm00038ab060850, Zm00038ab076230, Zm00038ab137090, Zm00038ab161430, Zm00038ab182200, Zm00038ab191030, Zm00038ab225940, Zm00038ab267130, Zm00038ab303340, Zm00038ab311510, Zm00038ab335900, Zm00038ab352370, Zm00038ab389640, Zm00038ab450890, Zm00038ab209590, Zm00038ab209600, Zm00038ab241040, Zm00038ab244100, Zm00038ab131530, Zm00038ab186320, Zm00038ab200370, Zm00038ab250920, Zm00038ab340450, Zm00038ab420920, Zm00038ab435750, Zm00038ab109950, Zm00038ab187610, Zm00038ab252410, Zm00038ab333000, Zm00038ab373270, Zm00038ab006950, Zm00038ab018810, Zm00038ab046290, Zm00038ab051120, Zm00038ab051130, Zm00038ab100980, Zm00038ab120480, Zm00038ab156820, Zm00038ab176130, Zm00038ab178010, Zm00038ab225310, Zm00038ab266520, Zm00038ab297610, Zm00038ab300410, Zm00038ab306380, Zm00038ab307350, Zm00038ab312910, Zm00038ab323050, Zm00038ab345620, Zm00038ab366490, Zm00038ab377230, Zm00038ab390930, Zm00038ab432840
